One subsystem of AGORA2 Lachnospiraceae nov ERR1022481, a genome-scale metabolic model of Lachnospiraceae nov ERR1022481, version 2.01: 6 reactions and 10 genes.
Reactions are grouped by the subsystem they have in other AGORA2 strains.

- 4-Methyl-5-(2-hydroxyethyl)-thiazole + ATP → 4-Methyl-5-(2-phosphoethyl)-thiazole + ADP + H+ in the cytoplasm. hydroxyethylthiazole kinase (EC 2.7.1.50), encoded by ERR1022481.contigs.RAST.CDS.1282. MetaNetX MNXR2946.
- 2-Methyl-4-amino-5-hydroxymethylpyrimidine diphosphate + 4-Methyl-5-(2-phosphoethyl)-thiazole + H+ → Diphosphate + Thiamin monophosphate in the cytoplasm. thiamine-phosphate diphosphorylase (EC 2.5.1.3), encoded by ERR1022481.contigs.RAST.CDS.1281. MetaNetX MNXR55960.
- 4-Amino-5-hydroxymethyl-2-methylpyrimidine + ATP → 4-Amino-2-methyl-5-phosphomethylpyrimidine + ADP + H+ in the cytoplasm. hydroxymethylpyrimidine kinase (ATP) (EC 2.7.1.49), encoded by ERR1022481.contigs.RAST.CDS.1280. MetaNetX MNXR2985.
- 4-Amino-2-methyl-5-phosphomethylpyrimidine + ATP → 2-Methyl-4-amino-5-hydroxymethylpyrimidine diphosphate + ADP in the cytoplasm. phosphomethylpyrimidine kinase (EC 2.7.4.7), encoded by ERR1022481.contigs.RAST.CDS.1280. MetaNetX MNXR69768.
- ATP + L-cysteine + 1-deoxy-D-xylulose 5-phosphate + L-tyrosine → 4-Hydroxy-benzyl alcohol + 4-Methyl-5-(2-phosphoethyl)-thiazole + L-alanine + AMP + CO2 + H2O + H+ + Diphosphate in the cytoplasm. thiazole phosphate synthesis, encoded by (ERR1022481.contigs.RAST.CDS.1683 or ERR1022481.contigs.RAST.CDS.677 or ERR1022481.contigs.RAST.CDS.3324 or ERR1022481.contigs.RAST.CDS.1841) and unknown genes and ERR1022481.contigs.RAST.CDS.1802 and ERR1022481.contigs.RAST.CDS.1803 and unknown gene. MetaNetX MNXR69971.
- ATP + Thiamin → AMP + H+ + Thiamine diphosphate in the cytoplasm. Thiamin Pyrophosphokinase (Ec 2.7.6.2), encoded by ERR1022481.contigs.RAST.CDS.1188. KEGG R00619; MetaNetX MNXR104886.

Genes: ERR1022481.contigs.RAST.CDS.1282, ERR1022481.contigs.RAST.CDS.1280, ERR1022481.contigs.RAST.CDS.1683, ERR1022481.contigs.RAST.CDS.677, ERR1022481.contigs.RAST.CDS.3324, ERR1022481.contigs.RAST.CDS.1841, ERR1022481.contigs.RAST.CDS.1802, ERR1022481.contigs.RAST.CDS.1803, ERR1022481.contigs.RAST.CDS.1188, ERR1022481.contigs.RAST.CDS.1281

Subsystem: Thiamine metabolism